Phosphatidylethanolamine biosynthesis in Solidesulfovibrio aerotolerans

Class: Phospholipid metabolism. Proteins placed by automatic annotation (unreviewed entries).

Sub-pathway: phosphatidylethanolamine from CDP-diacylglycerol
Step 2 of 2: phosphatidylserine decarboxylase (EC 4.1.1.65). Genes: psd (GTA51_10340, A0A7C9IL31)
  a 1,2-diacyl-sn-glycero-3-phospho-L-serine + H(+) = a 1,2-diacyl-sn-glycero-3-phosphoethanolamine + CO2 [RHEA:20828]
